Organism: Rattus norvegicus (translated from human by orthology)
Modification: phosphorylation
Evidence: text mining, prediction, high-throughput screens or automatic expansion of pathway diagrams; not curated as such by hand; the effect may be indirect

Proteins and sites reported downstream:
Gsk3b: Ser9 [REACH; PMID 26385055]

Upstream protein: Disc1
Protein name: Disrupted in schizophrenia 1 homolog